Organism: Methanosarcina spelaei. Proteins placed by automatic annotation (unreviewed entries).

Member: GTP 3',8-cyclase (EC 4.1.99.22). Genes: moaA (ASJ81_12955, A0A2A2HMM7)
  GTP + AH2 + S-adenosyl-L-methionine = (8S)-3',8-cyclo-7,8-dihydroguanosine 5'-triphosphate + 5'-deoxyadenosine + L-methionine + A + H(+) [RHEA:49576]
Member: cyclic pyranopterin monophosphate synthase (EC 4.6.1.17). Genes: moaC (ASJ81_00655, A0A2A2HR37)
  (8S)-3',8-cyclo-7,8-dihydroguanosine 5'-triphosphate = cyclic pyranopterin phosphate + diphosphate [RHEA:49580]
Other members. Genes: ASJ81_01435 (A0A2A2HTF6), ASJ81_02285 (A0A2A2HYJ2)

Pathway: molybdopterin biosynthesis (cofactor biosynthesis) in Methanosarcina spelaei.
